IMP biosynthesis via de novo pathway in Hymenobacter chitinivorans DSM 11115

Class: Purine metabolism. Proteins placed by automatic annotation (unreviewed entries).

Sub-pathway: IMP from 5-formamido-1-(5-phospho-D-ribosyl)imidazole-4-carboxamide
Step 1 of 1: IMP cyclohydrolase (EC 3.5.4.10); phosphoribosylaminoimidazolecarboxamide formyltransferase (EC 2.1.2.3). Genes: purH (CLV45_4922, A0A2M9AQ08)
  IMP + H2O = 5-formamido-1-(5-phospho-D-ribosyl)imidazole-4-carboxamide [RHEA:18445]
  (6R)-10-formyltetrahydrofolate + 5-amino-1-(5-phospho-beta-D-ribosyl)imidazole-4-carboxamide = 5-formamido-1-(5-phospho-D-ribosyl)imidazole-4-carboxamide + (6S)-5,6,7,8-tetrahydrofolate [RHEA:22192]

Sub-pathway: N(1)-(5-phospho-D-ribosyl)glycinamide from 5-phospho-alpha-D-ribose 1-diphosphate
Step 1 of 2: amidophosphoribosyltransferase (EC 2.4.2.14). Genes: purF (CLV45_3993, A0A2M9B5W5)
  5-phospho-beta-D-ribosylamine + L-glutamate + diphosphate = 5-phospho-alpha-D-ribose 1-diphosphate + L-glutamine + H2O [RHEA:14905]
Step 2 of 2: phosphoribosylamine--glycine ligase (EC 6.3.4.13). Genes: purD (CLV45_3991, A0A2M9B5W7)
  5-phospho-beta-D-ribosylamine + glycine + ATP = N(1)-(5-phospho-beta-D-ribosyl)glycinamide + ADP + phosphate + H(+) [RHEA:17453]

Sub-pathway: N(2)-formyl-N(1)-(5-phospho-D-ribosyl)glycinamide from N(1)-(5-phospho-D-ribosyl)glycinamide (10-formyl THF route)
Step 1 of 1: phosphoribosylglycinamide formyltransferase 1 (EC 2.1.2.2). Genes: purN (CLV45_3992, A0A2M9B5V8)
  N(1)-(5-phospho-beta-D-ribosyl)glycinamide + (6R)-10-formyltetrahydrofolate = N(2)-formyl-N(1)-(5-phospho-beta-D-ribosyl)glycinamide + (6S)-5,6,7,8-tetrahydrofolate + H(+) [RHEA:15053]

Sub-pathway: 5-amino-1-(5-phospho-D-ribosyl)imidazole from N(2)-formyl-N(1)-(5-phospho-D-ribosyl)glycinamide
Step 1 of 2: phosphoribosylformylglycinamidine synthase (EC 6.3.5.3). Genes: purL (CLV45_3986, A0A2M9B5V3)
  N(2)-formyl-N(1)-(5-phospho-beta-D-ribosyl)glycinamide + L-glutamine + ATP + H2O = 2-formamido-N(1)-(5-O-phospho-beta-D-ribosyl)acetamidine + L-glutamate + ADP + phosphate + H(+) [RHEA:17129]
Step 2 of 2: phosphoribosylformylglycinamidine cyclo-ligase (EC 6.3.3.1). Genes: CLV45_3994 (A0A2M9B5V9)
  2-formamido-N(1)-(5-O-phospho-beta-D-ribosyl)acetamidine + ATP = 5-amino-1-(5-phospho-beta-D-ribosyl)imidazole + ADP + phosphate + H(+) [RHEA:23032]

Sub-pathway: 5-amino-1-(5-phospho-D-ribosyl)imidazole-4-carboxylate from 5-amino-1-(5-phospho-D-ribosyl)imidazole (N5-CAIR route)
Step 1 of 2: 5-(carboxyamino)imidazole ribonucleotide synthase (EC 6.3.4.18). Genes: purK (CLV45_0365, A0A2M9BLY0)
  5-amino-1-(5-phospho-beta-D-ribosyl)imidazole + hydrogencarbonate + ATP = 5-carboxyamino-1-(5-phospho-D-ribosyl)imidazole + ADP + phosphate + 2 H(+) [RHEA:19317]
Step 2 of 2: 5-(carboxyamino)imidazole ribonucleotide mutase (EC 5.4.99.18). Genes: purE (CLV45_0364, A0A2M9BLZ6), purE (CLV45_0643, A0A2M9BMP9)
  5-carboxyamino-1-(5-phospho-D-ribosyl)imidazole + H(+) = 5-amino-1-(5-phospho-D-ribosyl)imidazole-4-carboxylate [RHEA:13193]

Sub-pathway: 5-amino-1-(5-phospho-D-ribosyl)imidazole-4-carboxamide from 5-amino-1-(5-phospho-D-ribosyl)imidazole-4-carboxylate
Step 1 of 2: phosphoribosylaminoimidazolesuccinocarboxamide synthase (EC 6.3.2.6). Genes: purC (CLV45_3988, A0A2M9B5W4)
  5-amino-1-(5-phospho-D-ribosyl)imidazole-4-carboxylate + L-aspartate + ATP = (2S)-2-[5-amino-1-(5-phospho-beta-D-ribosyl)imidazole-4-carboxamido]succinate + ADP + phosphate + 2 H(+) [RHEA:22628]
Step 2 of 2: adenylosuccinate lyase (EC 4.3.2.2). Genes: CLV45_2726 (A0A2M9BTK1)
  (2S)-2-[5-amino-1-(5-phospho-beta-D-ribosyl)imidazole-4-carboxamido]succinate = 5-amino-1-(5-phospho-beta-D-ribosyl)imidazole-4-carboxamide + fumarate [RHEA:23920]
  N(6)-(1,2-dicarboxyethyl)-AMP = fumarate + AMP [RHEA:16853]

Sub-pathway: formate from 10-formyl-5,6,7,8-tetrahydrofolate
Step 1 of 1: formyltetrahydrofolate deformylase (EC 3.5.1.10). Genes: purU (CLV45_0974, A0A2M9BNN7)
  (6R)-10-formyltetrahydrofolate + H2O = (6S)-5,6,7,8-tetrahydrofolate + formate + H(+) [RHEA:19833]
